One subsystem of EMBL GEMs Desulfotomaculum alkaliphilum DSM 12257, a genome-scale metabolic model of Desulfotomaculum alkaliphilum DSM 12257: 46 reactions and 37 genes.
The model file names no subsystems; reactions are grouped by the subsystem or pathway that their identifiers have in BiGG, VMH, KEGG or MetaCyc, so a group may be only a fragment of its pathway.

1. 2 Phosphoglycolate transport inout via proton symport
   H+ [extracellular space] + 2-Phosphoglycolate [extracellular space] <-> 2-Phosphoglycolate [cytosol] + H+ [cytosol]

2. 4 aminobenzoate extracellular to cytosol
   4-Aminobenzoate [extracellular space] <-> 4-Aminobenzoate [cytosol]

3. L-alanine transport via ABC system
   ATP [cytosol] + H2O [cytosol] + L-Alanine [extracellular space] -> ADP [cytosol] + L-Alanine [cytosol] + H+ [cytosol] + Phosphate [cytosol]
   Genes: WP_031513879.1 and WP_031513881.1 and WP_031513883.1 and WP_031513884.1 and WP_031513887.1

4. L-arabinose transport via proton symport
   L-Arabinose [extracellular space] + H+ [extracellular space] <-> L-Arabinose [cytosol] + H+ [cytosol]

5. L asparagine reversible transport via proton symport
   L-Asparagine [extracellular space] + H+ [extracellular space] <-> L-Asparagine [cytosol] + H+ [cytosol]

6. R R  butanediol transport
   R R 2 3 Butanediol [cytosol] <-> R R 2 3 Butanediol [extracellular space]

7. Calcium efflux  via ABC system, EC 3.6.3, 3.6.3.8
   ATP [cytosol] + Calcium [cytosol] + H2O [cytosol] -> ADP [cytosol] + H+ [cytosol] + Phosphate [cytosol] + Calcium [extracellular space]
   Genes: WP_031516153.1

8. Cadmium transport out via ABC system, EC 3.6.3.46
   ATP [cytosol] + Cadmium [cytosol] + H2O [cytosol] -> ADP [cytosol] + H+ [cytosol] + Phosphate [cytosol] + Cadmium [extracellular space]
   Genes: WP_031516546.1 or WP_084171045.1

9. Citrate transport in via Ni complex
   Citrate [extracellular space] + H+ [extracellular space] + Nickel [extracellular space] -> Citrate [cytosol] + H+ [cytosol] + Nickel [cytosol]

10. Cobalt transport via ABC system
   ATP [cytosol] + H2O [cytosol] + Co2+ [extracellular space] -> ADP [cytosol] + Co2+ [cytosol] + H+ [cytosol] + Phosphate [cytosol]
   Genes: WP_031517159.1 and WP_031517160.1 and WP_051688289.1

11. Copper export via ATPase, EC 3.6.3.4
   ATP [cytosol] + Cu2+ [cytosol] + H2O [cytosol] -> ADP [cytosol] + H+ [cytosol] + Phosphate [cytosol] + Cu2+ [extracellular space]
   Genes: WP_031515741.1

12. Cys Gly transport in via symport
   Cys-Gly [extracellular space] + H+ [extracellular space] -> Cys-Gly [cytosol] + H+ [cytosol]

13. Dodecanoate transport via proton symport
   Dodecanoate (n-C12:0) [periplasm] + H+ [periplasm] -> Dodecanoate (n-C12:0) [cytosol] + H+ [cytosol]

14. Iron (II) transport via ABC system
   ATP [cytosol] + H2O [cytosol] + Fe2+ [extracellular space] -> ADP [cytosol] + Fe2+ [cytosol] + H+ [cytosol] + Phosphate [cytosol]
   Genes: WP_031513188.1 or WP_084170988.1

15. Galactitol transport via PEP:Pyr PTS
   Phosphoenolpyruvate [cytosol] + Galactitol [extracellular space] -> Galactitol 1-phosphate [cytosol] + Pyruvate [cytosol]

16. D-galacturonate transport via proton symport, reversible
   D-Galacturonate [extracellular space] + H+ [extracellular space] <-> D-Galacturonate [cytosol] + H+ [cytosol]
   Genes: WP_051688329.1

17. D-gluconate transport via proton symport, reversible
   D-Gluconate [extracellular space] + H+ [extracellular space] <-> D-Gluconate [cytosol] + H+ [cytosol]

18. D-glucuronate transport via proton symport, reversible
   D-Glucuronate [extracellular space] + H+ [extracellular space] <-> D-Glucuronate [cytosol] + H+ [cytosol]
   Genes: WP_051688329.1

19. L-glutamate transport via ABC system, EC 3.6.3.21
   ATP [cytosol] + H2O [cytosol] + L-Glutamate [extracellular space] -> ADP [cytosol] + L-Glutamate [cytosol] + H+ [cytosol] + Phosphate [cytosol]
   Genes: WP_031515567.1 and WP_031515569.1

20. Glycine betaine transport via ABC system
   ATP [cytosol] + H2O [cytosol] + Glycine betaine [extracellular space] -> ADP [cytosol] + Glycine betaine [cytosol] + H+ [cytosol] + Phosphate [cytosol]
   Genes: WP_031516194.1 and WP_031516196.1 and WP_031516198.1

21. Glycine betaine transport via proton symport, reversible
   Glycine betaine [extracellular space] + H+ [extracellular space] <-> Glycine betaine [cytosol] + H+ [cytosol]

22. Mercury transport
   Hg2+ [extracellular space] <-> Hg2+ [cytosol]
   Genes: WP_031513938.1

23. Ydroxyphenylacetate transport in via proton symporter
   H+ [extracellular space] + 4-Hydroxyphenylacetate [extracellular space] <-> H+ [cytosol] + 4-Hydroxyphenylacetate [cytosol]

24. L-isoleucine transport via ABC system
   ATP [cytosol] + H2O [cytosol] + L-Isoleucine [extracellular space] -> ADP [cytosol] + H+ [cytosol] + L-Isoleucine [cytosol] + Phosphate [cytosol]
   Genes: WP_031513879.1 and WP_031513881.1 and WP_031513883.1 and WP_031513884.1 and WP_031513887.1

25. L isoleucine reversible transport via proton symport
   H+ [extracellular space] + L-Isoleucine [extracellular space] <-> H+ [cytosol] + L-Isoleucine [cytosol]
   Genes: WP_031513548.1

26. L-leucine transport via ABC system
   ATP [cytosol] + H2O [cytosol] + L-Leucine [extracellular space] -> ADP [cytosol] + H+ [cytosol] + L-Leucine [cytosol] + Phosphate [cytosol]
   Genes: WP_031513879.1 and WP_031513881.1 and WP_031513883.1 and WP_031513884.1 and WP_031513887.1

27. L leucine reversible transport via proton symport
   H+ [extracellular space] + L-Leucine [extracellular space] <-> H+ [cytosol] + L-Leucine [cytosol]
   Genes: WP_031513548.1

28. Maltohexaose transport via ABC system
   ATP [cytosol] + H2O [cytosol] + Maltohexaose [extracellular space] -> ADP [cytosol] + H+ [cytosol] + Maltohexaose [cytosol] + Phosphate [cytosol]

29. Magnesium transport in/out via permease (no H+)
   Magnesium [extracellular space] -> Magnesium [cytosol]
   Genes: WP_031513072.1

30. Manganese transport via ABC system, EC 3.6.3.35
   ATP [cytosol] + H2O [cytosol] + Mn2+ [extracellular space] -> ADP [cytosol] + H+ [cytosol] + Mn2+ [cytosol] + Phosphate [cytosol]
   Genes: WP_031514607.1 and WP_034638828.1

31. Nitrate transport in via proton symport
   H+ [extracellular space] + Nitrate [extracellular space] -> H+ [cytosol] + Nitrate [cytosol]
   Genes: WP_031513606.1

32. PACt2r
   H+ [extracellular space] + Phenylacetic acid [extracellular space] <-> H+ [cytosol] + Phenylacetic acid [cytosol]

33. Phosphate transport via ABC system, EC 3.6.3.27
   ATP [cytosol] + H2O [cytosol] + Phosphate [extracellular space] -> ADP [cytosol] + H+ [cytosol] + 2 Phosphate [cytosol]
   Genes: WP_031516924.1 or (WP_031516921.1 and WP_031516922.1 and WP_031516923.1 and WP_031516924.1)

34. Phosphate transport in/out via three Na+ symporter
   3 Sodium [extracellular space] + Phosphate [extracellular space] -> 3 Sodium [cytosol] + Phosphate [cytosol]
   Genes: WP_084170937.1

35. L-proline transport via ABC system
   ATP [cytosol] + H2O [cytosol] + L-Proline [extracellular space] -> ADP [cytosol] + H+ [cytosol] + Phosphate [cytosol] + L-Proline [cytosol]
   Genes: WP_031516194.1 and WP_031516196.1 and WP_031516198.1

36. Raffinose transport in via proton symport
   H+ [extracellular space] + Raffinose [extracellular space] -> H+ [cytosol] + Raffinose [cytosol]

37. Sulfate transport in via proton symport
   H+ [extracellular space] + Sulfate [extracellular space] -> H+ [cytosol] + Sulfate [cytosol]
   Genes: WP_084170973.1

38. Sulfur diffusion
   Sulfur [extracellular space] <-> Sulfur [cytosol]
   Genes: none (spontaneous)

39. Taurine transport via ABC system, EC 3.6.3.36
   ATP [cytosol] + H2O [cytosol] + Taurine [extracellular space] -> ADP [cytosol] + H+ [cytosol] + Phosphate [cytosol] + Taurine [cytosol]
   Genes: WP_031513855.1 and WP_031513857.1 and WP_031513858.1

40. L tryptophan reversible transport via proton symport
   H+ [extracellular space] + L-Tryptophan [extracellular space] <-> H+ [cytosol] + L-Tryptophan [cytosol]
   Genes: WP_031514636.1

41. Tetradecanoate transport via proton symport
   H+ [periplasm] + Tetradecanoate (n-C14:0) [periplasm] -> H+ [cytosol] + Tetradecanoate (n-C14:0) [cytosol]

42. Urate permease
   H+ [extracellular space] + Urate [extracellular space] <-> H+ [cytosol] + Urate [cytosol]

43. L-valine transport via ABC system
   ATP [cytosol] + H2O [cytosol] + L-Valine [extracellular space] -> ADP [cytosol] + H+ [cytosol] + Phosphate [cytosol] + L-Valine [cytosol]
   Genes: WP_031513879.1 and WP_031513881.1 and WP_031513883.1 and WP_031513884.1 and WP_031513887.1

44. L valine reversible transport via proton symport
   H+ [extracellular space] + L-Valine [extracellular space] <-> H+ [cytosol] + L-Valine [cytosol]
   Genes: WP_031513548.1

45. Xanthine transport in via proton symport
   H+ [extracellular space] + Xanthine [extracellular space] -> H+ [cytosol] + Xanthine [cytosol]
   Genes: WP_051688157.1

46. Zinc transport via ABC system, EC 3.6.3.5
   ATP [cytosol] + H2O [cytosol] + Zinc [extracellular space] -> ADP [cytosol] + H+ [cytosol] + Phosphate [cytosol] + Zinc [cytosol]
   Genes: WP_031514607.1 and WP_034638828.1

Subsystem: Transport